EMBL GEMs Rathayibacter toxicus WAC3373: Glycine and Serine Metabolism
Organism: Rathayibacter toxicus WAC3373
9 reactions and 8 genes.
The model file names no subsystems; reactions are grouped by the subsystem or pathway that their identifiers have in BiGG, VMH, KEGG or MetaCyc, so a group may be only a fragment of its pathway.

reaction | equation | compartment | EC | gene rule | PMID
AGTi: Alanine glyoxylate aminotransferase  irreversible | L-Alanine + Glyoxylate <=> Glycine + Pyruvate | cytosol | 2.6.1.44 | - | -
GHMT2r: Glycine hydroxymethyltransferase, reversible | L-Serine + 5,6,7,8-Tetrahydrofolate <=> Glycine + H2O + 5,10-Methylenetetrahydrofolate | cytosol | 2.1.2.1 | glyA [WP_042733892_1] | -
PGCD: Phosphoglycerate dehydrogenase | 3-Phospho-D-glycerate + NAD+ => 3-Phosphohydroxypyruvate + H+ + NADH | cytosol | 1.1.1.95 | serA [WP_027692349_1] | -
PSERT: Phosphoserine transaminase | 3-Phosphohydroxypyruvate + L-Glutamate => 2-Oxoglutarate + O-Phospho-L-serine | cytosol | 2.6.1.52 | serC [WP_027692468_1] | -
PSP_L: Phosphoserine phosphatase (L-serine) | H2O + O-Phospho-L-serine => Phosphate + L-Serine | cytosol | 3.1.3.3 | serB [WP_042734089_1] | -
SERD_L: L-serine deaminase | L-Serine => Ammonium + Pyruvate | cytosol | 4.3.1.19 | ilvA [WP_027691674_1] or AYW78_RS08150 [WP_042733918_1] | -
SARCOX: Sarcosine oxidase | H2O + O2 + Sarcosine => Formaldehyde + Glycine + Hydrogen peroxide | cytosol | 1.5.3.1 | WP_081656675.1 | -
SERD_D: D-serine deaminase | D-Serine => Ammonium + Pyruvate | cytosol | 4.3.1.18 | AYW78_RS08150 [WP_042733918_1] | -
THRD: L-threonine dehydrogenase | NAD+ + L-Threonine => L-2-Amino-3-oxobutanoate + H+ + NADH | cytosol | 1.1.1.103 | AYW78_RS03140 [WP_027691687_1] | -

Genes: glyA, serA, serC, serB, WP_081656675.1, AYW78_RS08150, ilvA, AYW78_RS03140